Organism: Ferruginivarius sediminum. Proteins placed by automatic annotation (unreviewed entries).

Sub-pathway: sulfite from sulfate
Step 1 of 3: sulfate adenylyltransferase (EC 2.7.7.4). Genes: cysD (DRB17_03750, A0A369TGV3)
  sulfate + ATP + H(+) = adenosine 5'-phosphosulfate + diphosphate [RHEA:18133]
Step 1 of 3: sulfate adenylyltransferase (EC 2.7.7.4); adenylyl-sulfate kinase (EC 2.7.1.25). Genes: cysN (DRB17_03755, A0A369TFF8)
  sulfate + ATP + H(+) = adenosine 5'-phosphosulfate + diphosphate [RHEA:18133]
  adenosine 5'-phosphosulfate + ATP = 3'-phosphoadenylyl sulfate + ADP + H(+) [RHEA:24152]

Pathway: hydrogen sulfide biosynthesis (sulfur metabolism) in Ferruginivarius sediminum.
